Target: SLC13A2
Organism: Homo sapiens
Evidence: text mining, prediction, high-throughput screens or automatic expansion of pathway diagrams; not curated as such by hand
Identifier: Q13183
Protein name: Solute carrier family 13 member 2

Text-mined or predicted regulation:
- Transcription factors without a cited paper, each regulates transcription of SLC13A2: CEBPA, EGR1, ESR1, FOXP1, GATA3, HNF4A, SOX2, STAT1, TFAP2C [PAZAR, DoRothEA confidence D]